L-phenylalanine biosynthesis in Pilimelia terevasa

Class: Amino-acid biosynthesis. Proteins placed by automatic annotation (unreviewed entries).

Sub-pathway: phenylpyruvate from prephenate
Step 1 of 1: prephenate dehydratase (EC 4.2.1.51). Genes: pheA (GCM10010124_27140, A0A8J3BMY9)
  prephenate + H(+) = 3-phenylpyruvate + CO2 + H2O [RHEA:21648]
